# Predicted complex CCL3L1-MDK
Organism: Homo sapiens
Complex Portal accession: CPX-11272

Components:
1. CCL3L1 (C-C motif chemokine 3-like 1, UniProt P16619)
2. MDK (Midkine, UniProt P21741)

hu.MAP: huMAP3_09361.1
Evidence: machine learning method evidence used in automatic assertion (ECO:0008004)